Tryptophan metabolism - Mycoplasmopsis synoviae 53
KEGG pathway msy00380
Organism: Mycoplasmopsis synoviae 53 (Prokaryotes > Bacteria > Mycoplasmatota > Mycoplasmopsis)
Derived from the reference map by orthology, which does not show that the pathway is active here.
Class: Metabolism > Amino acid metabolism

## Reactions
* Indole-3-acetaldehyde => Indole-3-acetate. Indole-3-acetaldehyde + NAD+ + H2O <=> Indole-3-acetate + NADH + H+ (R02678, EC 1.2.1.3). Catalysed by aldehyde dehydrogenase (NAD+): aldA (MS53_0078).
* 2-Oxoadipate => Glutaryl-CoA. 2-Oxoadipate + CoA + NAD+ <=> Glutaryl-CoA + CO2 + NADH + H+ (R01933, EC 1.2.1.-). Catalysed by dihydrolipoyl dehydrogenase: pdhD (MS53_0275).
* 5-Hydroxyindoleacetaldehyde => 5-Hydroxyindoleacetate. 5-Hydroxyindoleacetaldehyde + NAD+ + H2O <=> 5-Hydroxyindoleacetate + H+ + NADH (R04903, EC 1.2.1.3). Catalysed by aldehyde dehydrogenase (NAD+): aldA.
